PHKG2: predicted functional interactions
Reactome functional interaction network. Organism: Homo sapiens.

PHKG2 has a predicted functional interaction (classifier score) with DAPK1 (0.92), PHKA1 (0.95), PHKG1 (0.98).